fructan degradation

Organism: Boechera stricta
Source: BstrictaCyc enzyme list, placed on PMN pathways by enzyme name (computationally predicted pathway/genome database)

Identifier: PWY-862
Synonyms: fructan mobilization
Pathway class: Sugar Biosynthesis; Polysaccharide Degradation
Expected taxonomic range: Embryophyta
Evidence in the reference record: computational

Summary (from the reference record of this pathway):
Fructans are soluble linear or branched polymers of fructose that have β-2,1- or β-2,6-linkage. They are among the few abundant storage carbohydrates in plants and are accumulated in roots, tubers, bulbs, stems, leaves, and seeds. In addition to their function as storage carbohydrates, fructans may have functions involved in drought and cold tolerance. Fructans are mobilized (or degraded) to fructose in the vacuole where they were initially accumulated. In plants, the degradation of fructans is catalyzed by fructan 1-exohydrolase which hydrolyzes the β-2,1-linkages and /or fructan 6-exohydrolase which hydrolyzes the β-2,6-linkages. The released fructose re-enters cell metabolism in the cytosol. Defoliation of grasses by grazing, mowing and cutting requires that they rejuvenate and regrow for survival. This kind of regrowth is a poorly understood phenomenon; temperate grasses which accumulate fructans, when defoliated induce the activity of fructan exohydrolases. This enzyme degrades fructans to provide the carbon source for regrowth [PMID 21317211]

Reactions in order:
1. a levan + H2O => D-fructofuranose + sucrose (EC 3.2.1.-; RXN-12220)
   no enzyme is linked to this step in the database
2. 6G,6-kestotetraose + H2O <=> 6G-kestotriose + D-fructose (EC 3.2.1.-; RXN-1863)
   no enzyme is linked to this step in the database
3. 1-kestotriose + H2O => D-fructofuranose + sucrose (EC 3.2.1.80; RXN-1841)
   enzyme: fructan 1-exohydrolase, encoded by Bostr.7128s0046

Genes (1): Bostr.7128s0046
